Pathway: Notch signaling pathway - Paramormyrops kingsleyae
KEGG pathway pki04330
Organism: Paramormyrops kingsleyae (Eukaryotes > Animals > Fishes > other Teleostei)
Derived from the reference map by orthology, which does not show that the pathway is active here.
Class: Environmental Information Processing > Signal transduction

Interactions and regulation (reference wiring, genes placed by orthology)
rfng group (rfng, mfng, lfng, 111845492 [FNG]) activates and inhibits notch1 group (notch1, notch1a, notch2, notch3).
notch1 group activates dtx1 group (dtx1, dtx4a, dtx2, dtx3, 111838667 [DTX], 111839126 [DTX], 111854035 [DTX], 111855116 [DTX]).
notch1 group is linked to rbpjb/rbpjl via Notch intracellular domain.
rbpjb/rbpjl induces expression of hes4 group (hes4, her15.1, 111835004 [HES1], 111835477 [HES1], 111836537 [HES1], 111848153 [HES1], 111857015 [HES5], 111857017 [HES5], 111857067 [HES5], 111857162 [HES5]), hey2 group (hey2, hey1, heyl, 111850393 [HEY]) and nrarpb/nrarpa.
rbpjb/rbpjl binds snw1.
dlc activates notch1 group.
jag1b/111838096 [JAG1] activates and inhibits notch1 group.
adam17a activates notch1 group.
numb/numbl/111859953 [NUMBL] inhibits notch1 group.
itchb/itcha inhibits notch1 group by ubiquitination.
The complex of psen1/psen2 + psenen + ncstn activates notch1 group.
ep300a group (ep300a, crebbpa, kat2a, kat2b, 111843207 [EP300], 111853235 [EP300]) activates rbpjb/rbpjl.
spen/111853338 [SPEN] inhibits rbpjb/rbpjl.
The complex of hdac2/111833046 [HDAC1_2]/111854208 [HDAC1_2] + ctbp1 group (ctbp1, ctbp1l, ctbp2a, 111850269 [CTBP]) inhibits rbpjb/rbpjl.
111835004 [HES1] group (hes4, 111835004 [HES1], 111835477 [HES1], 111836537 [HES1], 111848153 [HES1]) inhibits rbpjb/rbpjl.
The complex of hdac2/111833046 [HDAC1_2]/111854208 [HDAC1_2] + tle1 group (tle1, tle3a, tle2a, tle2b, 111836579 [GRO]) inhibits rbpjb/rbpjl.
The complex of hdac2/111833046 [HDAC1_2]/111854208 [HDAC1_2] + cirsr + ncor2 inhibits rbpjb/rbpjl.
nrarpb/nrarpa inhibits rbpjb/rbpjl.
111840574 [ATXN1]/111850455 [ATXN1] inhibits rbpjb/rbpjl.

Genes
notch1 (111833720): Notch 1 [K02599]
notch1a (111841844): Notch 1 [K02599]
ctbp1 (111837709): C-terminal-binding protein 1 isoform X1 [K04496; EC 1.1.1.428]
111850269: C-terminal-binding protein 1-like [K04496; EC 1.1.1.428]
ctbp1l (111855177): C-terminal-binding protein 1-like isoform X1 [K04496; EC 1.1.1.428]
ctbp2a (111858770): C-terminal-binding protein 2 isoform X1 [K04496; EC 1.1.1.428]
111836579: transducin-like enhancer protein 1 isoform X1 [K04497]
tle1 (111839227): transducin-like enhancer protein 1 isoform X1 [K04497]
tle3a (111845618): transducin-like enhancer protein 3 [K04497]
tle2a (111860144): transducin-like enhancer protein 1 isoform X1 [K04497]
tle2b (111860260): transducin-like enhancer protein 4 isoform X1 [K04497]
111843207: CREB-binding protein-like isoform X1 [K04498; EC 2.3.1.48]
ep300a (111845232): histone acetyltransferase p300-like isoform X1 [K04498; EC 2.3.1.48]
111853235: histone acetyltransferase p300-like isoform X1 [K04498; EC 2.3.1.48]
crebbpa (111860582): CREB-binding protein-like isoform X1 [K04498; EC 2.3.1.48]
psen1 (111852014): presenilin 1 [K04505; EC 3.4.23.-]
psen2 (111835702): presenilin 2 [K04522; EC 3.4.23.-]
itchb (111842301): E3 ubiquitin-protein ligase Itchy homolog [K05632; EC 2.3.2.26]
itcha (111856426): E3 ubiquitin-protein ligase Itchy-like isoform X1 [K05632; EC 2.3.2.26]
rfng (111832910): beta-1,3-N-acetylglucosaminyltransferase radical fringe-like [K05948; EC 2.4.1.222]
mfng (111845285): beta-1,3-N-acetylglucosaminyltransferase manic fringe [K05948; EC 2.4.1.222]
111845492: beta-1,3-N-acetylglucosaminyltransferase lunatic fringe-like [K05948; EC 2.4.1.222]
lfng (111853276): beta-1,3-N-acetylglucosaminyltransferase lunatic fringe-like [K05948; EC 2.4.1.222]
dlc (111844067): delta-like protein 3 [K06051]
jag1b (111835716): protein jagged-1 [K06052]
111838096: protein jagged-1b-like isoform X1 [K06052]
rbpjb (111835636): recombining binding protein suppressor of hairless [K06053]
rbpjl (111837456): recombining binding protein suppressor of hairless-like protein [K06053]
111835004: transcription factor HES-2-like [K06054]
111835477: transcription factor HES-4-B-like isoform X1 [K06054]
111836537: transcription factor HES-1-like [K06054]
111848153: transcription factor HES-1-like isoform X1 [K06054]
hes4 (111853032): transcription factor HES-4-B-like isoform X1 [K06054]
111857015: transcription factor HES-5-like [K06055]
her15.1 (111857016): transcription factor HES-5-like isoform X1 [K06055]
111857017: transcription factor HES-5-like [K06055]
111857067: transcription factor HES-5-like [K06055]
111857162: uncharacterized protein LOC111857162 [K06055]
numb (111852005): protein numb homolog isoform X1 [K06057]
numbl (111854965): numb-like protein isoform X1 [K06057]
111859953: protein numb homolog isoform X1 [K06057]
111838667: LOW QUALITY PROTEIN: probable E3 ubiquitin-protein ligase DTX3 [K06058; EC 2.3.2.27]
111839126: E3 ubiquitin-protein ligase DTX4-like isoform X1 [K06058; EC 2.3.2.27]
dtx1 (111839276): E3 ubiquitin-protein ligase DTX1 [K06058; EC 2.3.2.27]
dtx4a (111842628): E3 ubiquitin-protein ligase DTX4-like isoform X1 [K06058; EC 2.3.2.27]
111854035: uncharacterized protein LOC111854035 [K06058; EC 2.3.2.27]
dtx2 (111854767): probable E3 ubiquitin-protein ligase DTX2 isoform X1 [K06058; EC 2.3.2.27]
111855116: E3 ubiquitin-protein ligase DTX3L-like isoform X1 [K06058; EC 2.3.2.27]
dtx3 (111855264): probable E3 ubiquitin-protein ligase DTX3 isoform X1 [K06058; EC 2.3.2.27]
adam17a (111842019): disintegrin and metalloproteinase domain-containing protein 17-like [K06059; EC 3.4.24.86]
kat2a (111842549): histone acetyltransferase KAT2A isoform X1 [K06062; EC 2.3.1.48]
kat2b (111842736): histone acetyltransferase KAT2B [K06062; EC 2.3.1.48]
snw1 (111850959): SNW domain-containing protein 1 [K06063]
ncor2 (111839259): nuclear receptor corepressor 2 [K06065]
cirsr (111840845): CBF1 interacting corepressor [K06066]
111833046: histone deacetylase 1 [K06067; EC 3.5.1.98]
hdac2 (111842990): histone deacetylase 2 [K06067; EC 3.5.1.98]
111854208: histone deacetylase 1-like [K06067; EC 3.5.1.98]
psenen (111833699): presenilin enhancer 2 [K06170]
ncstn (111854563): nicastrin [K06171]
hey2 (111836087): hairy/enhancer-of-split related with YRPW motif protein 2 isoform X1 [K09091]
hey1 (111848241): hairy/enhancer-of-split related with YRPW motif protein 1 isoform X1 [K09091]
111850393: hairy/enhancer-of-split related with YRPW motif protein 1-like [K09091]
heyl (111854216): hairy/enhancer-of-split related with YRPW motif-like protein [K09091]
notch2 (111860339): LOW QUALITY PROTEIN: neurogenic locus notch homolog protein 2-like [K20994]
notch3 (111849200): Notch 3 [K20995]
111840574: uncharacterized protein LOC111840574 [K23616]
111850455: ataxin-1-like [K23616]
111853338: msx2-interacting protein-like isoform X1 [K25100]
spen (111853890): msx2-interacting protein-like [K25100]
nrarpb (111838918): Notch-regulated ankyrin repeat-containing protein [K26480]
nrarpa (111854184): Notch-regulated ankyrin repeat-containing protein [K26480]
